# Lysine degradation - Marinobacter nauticus ATCC 49840
KEGG pathway mhc00310
Organism: Marinobacter nauticus ATCC 49840 (Prokaryotes > Bacteria > other Gammaproteobacteria > Marinobacter)
Derived from the reference map by orthology, which does not show that the pathway is active here.
Class: Metabolism > Amino acid metabolism

Reactions
- 5-Aminopentanoate <=> 5-Oxopentanoate. 5-Aminopentanoate + 2-Oxoglutarate <=> 5-Oxopentanoate + L-Glutamate (R02274, EC 2.6.1.48). Catalysed by 4-aminobutyrate aminotransferase / (S)-3-amino-2-methylpropionate transaminase / 5-aminovalerate transaminase: gabT (MARHY0007).
- 5-Oxopentanoate <=> Glutarate. 5-Oxopentanoate + NAD+ + H2O <=> Glutarate + NADH + H+ (R02401, EC 1.2.1.20). Catalysed by succinate-semialdehyde dehydrogenase / glutarate-semialdehyde dehydrogenase: gabD (MARHY3552).
- Glutarate => Glutaryl-CoA. Glutarate + Succinyl-CoA <=> Glutaryl-CoA + Succinate (R13035, EC 2.8.3.-). Catalysed by glutaryl-CoA transferase: MARHY2088.
- Crotonoyl-CoA => (S)-3-Hydroxybutanoyl-CoA. (S)-3-Hydroxybutanoyl-CoA <=> Crotonoyl-CoA + H2O (R03026, EC 4.2.1.17). Catalysed by 3-hydroxyacyl-CoA dehydrogenase / enoyl-CoA hydratase / 3-hydroxybutyryl-CoA epimerase: fadJ (MARHY2411); 3-hydroxyacyl-CoA dehydrogenase / enoyl-CoA hydratase / 3-hydroxybutyryl-CoA epimerase / enoyl-CoA isomerase: fadB (MARHY2136).
- (S)-3-Hydroxybutanoyl-CoA <=> Acetoacetyl-CoA. (S)-3-Hydroxybutanoyl-CoA + NAD+ <=> Acetoacetyl-CoA + NADH + H+ (R01975, EC 1.1.1.35). Catalysed by 3-hydroxyacyl-CoA dehydrogenase / enoyl-CoA hydratase / 3-hydroxybutyryl-CoA epimerase: fadJ; 3-hydroxyacyl-CoA dehydrogenase / enoyl-CoA hydratase / 3-hydroxybutyryl-CoA epimerase / enoyl-CoA isomerase: fadB.
- Acetoacetyl-CoA => Acetyl-CoA. 2 Acetyl-CoA <=> CoA + Acetoacetyl-CoA (R00238, EC 2.3.1.9). Catalysed by acetyl-CoA C-acetyltransferase: thlA (MARHY1170), yfcY (MARHY1286), paaJ (MARHY2410), atoB (MARHY2580), phbA (MARHY3102).
- L-Lysine <=> D-Lysine (R00460, EC 5.1.1.10). Catalysed by amino-acid racemase: MARHY2216.
- [Dihydrolipoyllysine-residue succinyltransferase] S-glutaryldihydrolipoyllysine => Glutaryl-CoA. Glutaryl-CoA + Enzyme N6-(dihydrolipoyl)lysine <=> CoA + [Dihydrolipoyllysine-residue succinyltransferase] S-glutaryldihydrolipoyllysine (R02571, EC 2.3.1.61). Catalysed by 2-oxoglutarate dehydrogenase E2 component (dihydrolipoamide succinyltransferase): sucB (MARHY2123).
- Enzyme N6-(dihydrolipoyl)lysine => Enzyme N6-(lipoyl)lysine. Enzyme N6-(dihydrolipoyl)lysine + NAD+ <=> Enzyme N6-(lipoyl)lysine + NADH + H+ (R07618, EC 1.8.1.4). Catalysed by dihydrolipoyl dehydrogenase: lpd (MARHY2122), MARHY1964, MARHY3382.
- 4-Trimethylammoniobutanal => 4-Trimethylammoniobutanoate. 4-Trimethylammoniobutanal + NAD+ + H2O <=> 4-Trimethylammoniobutanoate + NADH + H+ (R03283, EC 1.2.1.3). Catalysed by aldehyde dehydrogenase (NAD+): alkH (MARHY2845).
